Pathway: Folate transport and metabolism - Dorea longicatena
KEGG pathway dlo04981
Organism: Dorea longicatena (Prokaryotes > Bacteria > Clostridia > Dorea)
The steps and any description are KEGG's general ones. This genome's genes are matched to them by orthology.
Class: Organismal Systems > Digestive system

Genes
* K5I24_01645: 5-formyltetrahydrofolate cyclo-ligase [K01934; EC 6.3.3.2]
* K5I24_03295: dihydrofolate reductase [K00287; EC 1.5.1.3]
* K5I24_03120: serine hydroxymethyltransferase [K00600; EC 2.1.2.1]
* K5I24_16715: serine hydroxymethyltransferase [K00600; EC 2.1.2.1]
* thyA (K5I24_03300): thymidylate synthase [K00560; EC 2.1.1.45]
* K5I24_01130: homocysteine S-methyltransferase family protein [K00548; EC 2.1.1.13]
